Organism: Solanum tuberosum
Source: MapMan bin assignment (Mercator4 v7, UniTato)

Genes assigned to this bin (1):
- Soltu.DM.09G001470

MapMan bin: Protein homeostasis > ubiquitin-proteasome system > 26S proteasome > regulation > regulatory protein *(PTRE1)
Identifier: 19.2.5.3.1
Parent bin: Protein homeostasis > ubiquitin-proteasome system > 26S proteasome > regulation
